Glycosphingolipid biosynthesis - lacto and neolacto series - Anolis carolinensis (green anole)
KEGG pathway acs00601
Organism: Anolis carolinensis (green anole) (Eukaryotes > Animals > Reptiles > Squamata)
Projected from a reference pathway through KEGG orthologs, so not all of it need apply to this organism.
Class: Metabolism > Glycan biosynthesis and metabolism

## Glycosphingolipid biosynthesis, lacto-series, LacCer => Lc4Cer (module M00070, complete in this genome)
Step 1: Lactosylceramide => Lc3Cer. UDP-N-acetyl-D-glucosamine + Lactosylceramide <=> UDP + Lc3Cer (R05971, EC 2.4.1.206). Catalysed by beta-1,3-N-acetylglucosaminyltransferase 5: b3gnt5 (100560177).
Step 2: Lc3Cer => Lc4Cer. UDP-D-galactose + Lc3Cer <=> UDP + Lc4Cer (R06006, EC 2.4.1.86). Catalysed by beta-1,3-galactosyltransferase 5: 100553306, b3galt5 (100553503), b3galt5 (103278362); beta-1,3-galactosyltransferase 1: b3galt1 (100562203); beta-1,3-galactosyltransferase 2: 100556689, b3galt2 (100562695).

## Further reactions
- Lc3Cer => Paragloboside. UDP-D-galactose + Lc3Cer <=> UDP + Paragloboside (R05977, EC 2.4.1.275, 2.4.1.-). Catalysed by beta-1,4-galactosyltransferase 1: b4galt1 (100561064); beta-1,4-galactosyltransferase 2: b4galt2 (100557558); beta-1,4-galactosyltransferase 3: 100553459, 100557158, b4galt3 (100558708); beta-1,4-galactosyltransferase 4: b4galt4 (100553568).
- Lc4Cer => 3'-isoLM1. CMP-N-acetylneuraminate + Lc4Cer <=> CMP + 3'-isoLM1 (R06153, EC 2.4.3.6). Catalysed by N-acetyllactosaminide alpha-2,3-sialyltransferase (sialyltransferase 6): st3gal3 (100556902); beta-galactoside alpha-2,3-sialyltransferase (sialyltransferase 4C): st3gal4 (100565594).
- 3'-isoLM1 => Fuc-3'-isoLM1. GDP-L-fucose + 3'-isoLM1 <=> GDP + Fuc-3'-isoLM1 (R06165, EC 2.4.1.65). Catalysed by galactoside 3(4)-fucosyltransferase 3: 100565215.
- Lc4Cer => Fuc-Lc4Cer. GDP-L-fucose + Lc4Cer <=> GDP + Fuc-Lc4Cer (R06155, EC 2.4.1.65). Catalysed by galactoside 3(4)-fucosyltransferase 3: 100565215.
- Lc4Cer => IV2Fuc-Lc4Cer. GDP-L-fucose + Lc4Cer <=> GDP + IV2Fuc-Lc4Cer (R06156, EC 2.4.1.69). Catalysed by galactoside 2-L-fucosyltransferase 1/2: fut2 (100561462).
- IV2Fuc-Lc4Cer => IV2Fuc,III4Fuc-Lc4Cer. GDP-L-fucose + IV2Fuc-Lc4Cer <=> GDP + IV2Fuc,III4Fuc-Lc4Cer (R06163, EC 2.4.1.65). Catalysed by galactoside 3(4)-fucosyltransferase 3: 100565215.
- Type IA glycolipid => ALeb glycolipid. GDP-L-fucose + Type IA glycolipid <=> GDP + ALeb glycolipid (R06162, EC 2.4.1.65). Catalysed by galactoside 3(4)-fucosyltransferase 3: 100565215.
- Type IB glycolipid => BLeb glycolipid. GDP-L-fucose + Type IB glycolipid <=> GDP + BLeb glycolipid (R06164, EC 2.4.1.65). Catalysed by galactoside 3(4)-fucosyltransferase 3: 100565215.
- Lc4Cer => (Gal)3 (Glc)1 (GlcNAc)1 (Cer)1. UDP-D-galactose + Lc4Cer <=> UDP + G00038 (R06169, EC 2.4.1.87). Catalysed by N-acetyllactosaminide 3-alpha-galactosyltransferase: 103281997.
- (Gal)3 (Glc)1 (GlcNAc)1 (Cer)1 => Type IB glycolipid. GDP-L-fucose + G00038 <=> GDP + Type IB glycolipid (R06170, EC 2.4.1.69). Catalysed by galactoside 2-L-fucosyltransferase 1/2: fut2.
- Paragloboside => nLc5Cer. UDP-N-acetyl-D-glucosamine + Paragloboside <=> UDP + nLc5Cer (R05975, EC 2.4.1.149). Catalysed by N-acetyllactosaminide beta-1,3-N-acetylglucosaminyltransferase: b3gnt2 (100554272); beta-1,3-N-acetylglucosaminyltransferase 4: b3gnt4 (100566391).
- nLc5Cer => nLc6Cer. UDP-D-galactose + nLc5Cer <=> UDP + nLc6Cer (R06033, EC 2.4.1.-). Catalysed by beta-1,4-galactosyltransferase 1: b4galt1; beta-1,4-galactosyltransferase 3: 100553459, 100557158, b4galt3; beta-1,4-galactosyltransferase 4: b4galt4.
- nLc6Cer => nLc7Cer. UDP-N-acetyl-D-glucosamine + nLc6Cer <=> UDP + nLc7Cer (R05974, EC 2.4.1.149). Catalysed by N-acetyllactosaminide beta-1,3-N-acetylglucosaminyltransferase: b3gnt2.
- nLc6Cer => VI2Fuc-nLc6. GDP-L-fucose + nLc6Cer <=> GDP + VI2Fuc-nLc6 (R06035, EC 2.4.1.69). Catalysed by galactoside 2-L-fucosyltransferase 1/2: fut2.
- VI2Fuc-nLc6 => (Gal)3 (Glc)1 (GlcNAc)2 (LFuc)2 (Cer)1. GDP-L-fucose + VI2Fuc-nLc6 <=> GDP + G00081 (R06076, EC 2.4.1.152, 2.4.1.65). Catalysed by galactoside 3(4)-fucosyltransferase 3: 100565215; 4-galactosyl-N-acetylglucosaminide 3-alpha-L-fucosyltransferase: fut9 (100565195); galactoside alpha-1,3-fucosyltransferase 4: fut4 (100557552).
- (Gal)3 (Glc)1 (GlcNAc)2 (LFuc)2 (Cer)1 => Trifucosyl Lewis y. GDP-L-fucose + G00081 <=> GDP + Trifucosyl Lewis y (R06227, EC 2.4.1.152, 2.4.1.65, 2.4.1.-). Catalysed by galactoside 3(4)-fucosyltransferase 3: 100565215; 4-galactosyl-N-acetylglucosaminide 3-alpha-L-fucosyltransferase: fut9; galactoside alpha-1,3-fucosyltransferase 4: fut4.
- nLc6Cer => VI3NeuAc-nLc6Cer. CMP-N-acetylneuraminate + nLc6Cer <=> CMP + VI3NeuAc-nLc6Cer (R06037, EC 2.4.3.6). Catalysed by N-acetyllactosaminide alpha-2,3-sialyltransferase (sialyltransferase 10): st3gal6 (100557291).
- nLc6Cer => V3Fuc-nLc6Cer. GDP-L-fucose + nLc6Cer <=> GDP + V3Fuc-nLc6Cer (R06038, EC 2.4.1.152, 2.4.1.65, 2.4.1.-). Catalysed by galactoside 3(4)-fucosyltransferase 3: 100565215; 4-galactosyl-N-acetylglucosaminide 3-alpha-L-fucosyltransferase: fut9; galactoside alpha-1,3-fucosyltransferase 4: fut4.
- V3Fuc-nLc6Cer => V3Fuc,III3Fuc-nLc6Cer. GDP-L-fucose + V3Fuc-nLc6Cer <=> GDP + V3Fuc,III3Fuc-nLc6Cer (R06221, EC 2.4.1.152, 2.4.1.65, 2.4.1.-). Catalysed by galactoside 3(4)-fucosyltransferase 3: 100565215; 4-galactosyl-N-acetylglucosaminide 3-alpha-L-fucosyltransferase: fut9; galactoside alpha-1,3-fucosyltransferase 4: fut4.
- nLc6Cer => (Gal)3 (Glc)1 (GlcNAc)3 (Cer)1. UDP-N-acetyl-D-glucosamine + nLc6Cer <=> UDP + G00077 (R06189, EC 2.4.1.150). Catalysed by N-acetyllactosaminide beta-1,6-N-acetylglucosaminyltransferase: 100558219, 100558415.
- nLc6Cer => III3Fuc-nLc6Cer. GDP-L-fucose + nLc6Cer <=> GDP + III3Fuc-nLc6Cer (R06230, EC 2.4.1.152, 2.4.1.65, 2.4.1.-). Catalysed by galactoside 3(4)-fucosyltransferase 3: 100565215; 4-galactosyl-N-acetylglucosaminide 3-alpha-L-fucosyltransferase: fut9; galactoside alpha-1,3-fucosyltransferase 4: fut4.
- Paragloboside => IV3Gala-nLc4-Cer. UDP-D-galactose + Paragloboside <=> UDP + IV3Gala-nLc4-Cer (R05978, EC 2.4.1.87). Catalysed by N-acetyllactosaminide 3-alpha-galactosyltransferase: 103281997.
- IV3Gala-nLc4-Cer => Type II B antigen. GDP-L-fucose + IV3Gala-nLc4-Cer <=> GDP + Type II B antigen (R06027, EC 2.4.1.-). Catalysed by galactoside 2-L-fucosyltransferase 1/2: fut2.
- Type II B antigen => III3,IV2Fuca,IV3Gala-nLc4-Cer. Type II B antigen + GDP-L-fucose <=> III3,IV2Fuca,IV3Gala-nLc4-Cer + GDP (R13174, EC 2.4.1.65). Catalysed by galactoside 3(4)-fucosyltransferase 3: 100565215.
- Paragloboside => IV2Fuc-nLc4Cer. GDP-L-fucose + Paragloboside <=> GDP + IV2Fuc-nLc4Cer (R06024, EC 2.4.1.69). Catalysed by galactoside 2-L-fucosyltransferase 1/2: fut2.
- IV2Fuc-nLc4Cer => III3,IV2Fuc-nLc4Cer. GDP-L-fucose + IV2Fuc-nLc4Cer <=> GDP + III3,IV2Fuc-nLc4Cer (R06095, EC 2.4.1.152, 2.4.1.65, 2.4.1.-). Catalysed by galactoside 3(4)-fucosyltransferase 3: 100565215; 4-galactosyl-N-acetylglucosaminide 3-alpha-L-fucosyltransferase: fut9; galactoside alpha-1,3-fucosyltransferase 4: fut4.
- Type II A antigen => III3,IV2Fuca,IV3GalNAca-nLc4-Cer. Type II A antigen + GDP-L-fucose <=> III3,IV2Fuca,IV3GalNAca-nLc4-Cer + GDP (R13173, EC 2.4.1.65). Catalysed by galactoside 3(4)-fucosyltransferase 3: 100565215.
- Paragloboside => III3Fuc-nLc4Cer. GDP-L-fucose + Paragloboside <=> GDP + III3Fuc-nLc4Cer (R06025, EC 2.4.1.152, 2.4.1.65, 2.4.1.-). Catalysed by galactoside 3(4)-fucosyltransferase 3: 100565215; 4-galactosyl-N-acetylglucosaminide 3-alpha-L-fucosyltransferase: fut9; galactoside alpha-1,3-fucosyltransferase 4: fut4.
- Paragloboside => Sialyl-3-paragloboside. CMP-N-acetylneuraminate + Paragloboside <=> CMP + Sialyl-3-paragloboside (R06026, EC 2.4.3.6). Catalysed by N-acetyllactosaminide alpha-2,3-sialyltransferase (sialyltransferase 10): st3gal6.
- Sialyl-3-paragloboside => 3',8'-LD1. CMP-N-acetylneuraminate + Sialyl-3-paragloboside <=> CMP + 3',8'-LD1 (R06032, EC 2.4.3.8). Catalysed by alpha-N-acetylneuraminate alpha-2,8-sialyltransferase (sialyltransferase 8A): st8sia1 (100337536).
- Sialyl-3-paragloboside => IV3NeuAc,III3Fuc-nLc4Cer. GDP-L-fucose + Sialyl-3-paragloboside <=> GDP + IV3NeuAc,III3Fuc-nLc4Cer (R06075, EC 2.4.1.65, 2.4.1.-). Catalysed by galactoside 3(4)-fucosyltransferase 3: 100565215; galactoside alpha-1,3-fucosyltransferase 4: fut4; galactoside alpha-1,3-fucosyltransferase 7: fut7 (100552895).
- Sialyl-3-paragloboside => IV4GalNAcb-SPG ganglioside. Sialyl-3-paragloboside + UDP-N-acetyl-D-galactosamine <=> IV4GalNAcb-SPG ganglioside + UDP (R13169, EC 2.4.1.165). Catalysed by beta-1,4-N-acetylgalactosaminyltransferase 2: b4galnt2 (100552596), 100565535.
- Paragloboside => IV4Gala-nLc4-Cer. UDP-D-galactose + Paragloboside <=> UDP + IV4Gala-nLc4-Cer (R11375, EC 2.4.1.228). Catalysed by lactosylceramide 4-alpha-galactosyltransferase: a4galt (100558212).
- Paragloboside => PX2. UDP-N-acetyl-D-galactosamine + Paragloboside <=> UDP + PX2 (R11378, EC 2.4.1.79). Catalysed by galactosylgalactosylglucosylceramide beta-D-acetylgalactosaminyltransferase: b3galnt1 (100564179).
- Gal-TypeIIA glycolipid => Type IIIH glycolipid. GDP-L-fucose + Gal-TypeIIA glycolipid <=> GDP + Type IIIH glycolipid (R06031, EC 2.4.1.69). Catalysed by galactoside 2-L-fucosyltransferase 1/2: fut2.
- nLc8Cer => (Gal)4 (Glc)1 (GlcNAc)3 (LFuc)1 (Cer)1. GDP-L-fucose + nLc8Cer <=> GDP + G00084 (R06039, EC 2.4.1.152, 2.4.1.65, 2.4.1.-). Catalysed by galactoside 3(4)-fucosyltransferase 3: 100565215; 4-galactosyl-N-acetylglucosaminide 3-alpha-L-fucosyltransferase: fut9; galactoside alpha-1,3-fucosyltransferase 4: fut4.
- (Gal)4 (Glc)1 (GlcNAc)3 (LFuc)1 (Cer)1 => (Gal)4 (Glc)1 (GlcNAc)3 (LFuc)2 (Cer)1. GDP-L-fucose + G00084 <=> GDP + G00085 (R06222, EC 2.4.1.152, 2.4.1.65, 2.4.1.-). Catalysed by galactoside 3(4)-fucosyltransferase 3: 100565215; 4-galactosyl-N-acetylglucosaminide 3-alpha-L-fucosyltransferase: fut9; galactoside alpha-1,3-fucosyltransferase 4: fut4.
- (Gal)4 (Glc)1 (GlcNAc)3 (LFuc)2 (Cer)1 => (Gal)4 (Glc)1 (GlcNAc)3 (LFuc)3 (Cer)1. GDP-L-fucose + G00085 <=> GDP + G00086 (R06224, EC 2.4.1.152, 2.4.1.65, 2.4.1.-). Catalysed by galactoside 3(4)-fucosyltransferase 3: 100565215; 4-galactosyl-N-acetylglucosaminide 3-alpha-L-fucosyltransferase: fut9; galactoside alpha-1,3-fucosyltransferase 4: fut4.
- (Gal)4 (GalNAc)1 (Glc)1 (GlcNAc)2 (LFuc)1 (Cer)1 => (Gal)4 (GalNAc)1 (Glc)1 (GlcNAc)2 (LFuc)2 (Cer)1. GDP-L-fucose + G00073 <=> GDP + G00074 (R06041, EC 2.4.1.69). Catalysed by galactoside 2-L-fucosyltransferase 1/2: fut2.
- GDP-L-fucose + iso-nLc8Cer <=> GDP + Monofucosyllactoisooctaosylceramide (R06085, EC 2.4.1.69). Catalysed by galactoside 2-L-fucosyltransferase 1/2: fut2.
- GDP-L-fucose + Monofucosyllactoisooctaosylceramide <=> GDP + G00079 (R06086, EC 2.4.1.69). Catalysed by galactoside 2-L-fucosyltransferase 1/2: fut2.
- GDP-L-fucose + iso-nLc8Cer <=> GDP + Monofucosyllactoisooctaosylceramide (R06089, EC 2.4.1.69). Catalysed by galactoside 2-L-fucosyltransferase 1/2: fut2.
- GDP-L-fucose + Monofucosyllactoisooctaosylceramide <=> GDP + G00079 (R06090, EC 2.4.1.69). Catalysed by galactoside 2-L-fucosyltransferase 1/2: fut2.

## Modules complete in this genome
- Glycosphingolipid biosynthesis, lacto-series, LacCer => Lc4Cer (M00070)
- Glycosphingolipid biosynthesis, neolacto-series, LacCer => nLc4Cer (M00071)
